Organism: Helianthus annuus
Source: SunflowerCyc enzyme list, placed on PMN pathways by enzyme name (computationally predicted pathway/genome database)

Reactions in order:
1. UDP-α-D-glucose <=> UDP-α-D-galactose (EC 5.1.3.2)
   enzyme: UDP-glucose 4-epimerase, encoded by HanXRQChr10g0316991, HanXRQChr07g0190831, HanXRQChr09g0271561, HanXRQChr05g0146131, HanXRQChr13g0415371, HanXRQChr12g0355431, HanXRQChr17g0534881, HanXRQChr06g0165501, HanXRQChr03g0083401

Genes (9): HanXRQChr10g0316991, HanXRQChr07g0190831, HanXRQChr09g0271561, HanXRQChr05g0146131, HanXRQChr13g0415371, HanXRQChr12g0355431, HanXRQChr17g0534881, HanXRQChr06g0165501, HanXRQChr03g0083401

This is the pathway UDP-α-D-galactose biosynthesis

Identifier: PWY-7344
Synonyms: UDP-D-galactose biosynthesis
Pathway class: UDP-sugar Biosynthesis
Linked pathways: UDP-α-D-glucose -> UDP-α-D-glucose biosynthesis I
Evidence in the reference record: experimental

Summary (from the reference record of this pathway):
UDP-α-D-galactose is the activated form of D-galactopyranose. While it is often produced as an intermediate of galactose catabolism (see D-galactose degradation I (Leloir pathway)), this nucleotide sugar is also involved in the production of many types of polysaccharides, glycans, and glycoconjugates in both prokaryotes and eukaryotes. In prokaryotes, UDP-α-D-galactose is a common precursor for O-antigens and S-layer polysaccharides (see superpathway of UDP-glucose-derived O-antigen building blocks biosynthesis), protein glycosylation (see for example protein O-glycosylation (bacterial)) and cell wall polymers (see mycolyl-arabinogalactan-peptidoglycan complex biosynthesis). A few examples for eukaryotic polysaccharides whose biosynthesis requires UDP-α-D-galactose include xyloglucans (xyloglucan biosynthesis), glycolipids (galactolipid biosynthesis I), glycosaminoglycans (glycosaminoglycan-protein linkage region biosynthesis), glycoalkaloids (α-solanine/α-chaconine biosynthesis), fagopyritols (A series fagopyritols biosynthesis) and saponins (soybean saponin I biosynthesis).
